One subsystem of EMBL GEMs Cupriavidus gilardii CR3, a genome-scale metabolic model of Cupriavidus gilardii CR3: 3 reactions and 2 genes.
The model file names no subsystems; reactions are grouped by the subsystem or pathway that their identifiers have in BiGG, VMH, KEGG or MetaCyc, so a group may be only a fragment of its pathway.

reaction | equation | compartment | EC | gene rule | PMID
Acetoin dehydrogenase | NAD+ + R Acetoin => H+ + NADH + Diacetyl | cytosol | 1.1.1.303 | WP_053823863.1 | -
Acetoin dehydrogenase | NADP+ + R Acetoin => H+ + NADPH + Diacetyl | cytosol | - | WP_053823863.1 | -
HCO3 equilibration reaction | CO2 + H2O <=> H+ + Bicarbonate | cytosol | 4.2.1.1 | WP_006578377.1 (can also be spontaneous) | -

Genes: WP_053823863.1, WP_006578377.1

Subsystem: Butanoate metabolism